Threonine biosynthesis in Plesiomonas shigelloides MS-17-188

Genome GCF_003019855.1 (Gammaproteobacteria); 3 of 3 orthologous groups present.

- ThrB, Homoserine kinase (COG0083; EC 2.7.1.39): C7R88_RS12990 (WP_039045830.1, 315 aa)
- SrkA, Homoserine kinase (COG2334; EC 2.7.1.39): C7R88_RS10350 (WP_106911539.1, 330 aa)
- ThrC, Threonine synthase (COG0498; EC 4.2.3.1): C7R88_RS12995 (WP_106911784.1, 427 aa)
